Fructose and mannose metabolism - Bordetella bronchialis
KEGG pathway bbro00051
Organism: Bordetella bronchialis (Prokaryotes > Bacteria > Betaproteobacteria > Bordetella)
Projected from a reference pathway through KEGG orthologs, so not all of it need apply to this organism.
Class: Metabolism > Carbohydrate metabolism

GDP-Man biosynthesis, Fru-6P => GDP-Man (module M01000, complete in this genome)
Step 1: D-Fructose 6-phosphate <=> D-Mannose 6-phosphate. D-Mannose 6-phosphate <=> D-Fructose 6-phosphate (R00772, EC 5.3.1.8). Catalysed by mannose-1-phosphate guanylyltransferase / mannose-6-phosphate isomerase: BAU06_07525.
Step 2: D-Mannose 6-phosphate <=> D-Mannose 1-phosphate (R01818, EC 5.4.2.8). Catalysed by phosphomannomutase / phosphoglucomutase: BAU06_02580, BAU06_07550.
Step 3: D-Mannose 1-phosphate => GDP-mannose. GTP + D-Mannose 1-phosphate <=> Diphosphate + GDP-mannose (R00885, EC 2.7.7.13). Catalysed by mannose-1-phosphate guanylyltransferase / mannose-6-phosphate isomerase: BAU06_07525.

GDP-L-Fuc biosynthesis, GDP-Man => GDP-L-Fuc (module M01016, complete in this genome)
Step 1: GDP-mannose => GDP-4-dehydro-6-deoxy-D-mannose. GDP-mannose <=> GDP-4-dehydro-6-deoxy-D-mannose + H2O (R00888, EC 4.2.1.47). Catalysed by GDPmannose 4,6-dehydratase: BAU06_07520.
Step 2: GDP-4-dehydro-6-deoxy-D-mannose => GDP-L-fucose. GDP-L-fucose + NADP+ <=> GDP-4-dehydro-6-deoxy-D-mannose + NADPH + H+ (R05692, EC 1.1.1.271). Catalysed by GDP-L-fucose synthase: BAU06_07515.

Further reactions
D-Fructose 1,6-bisphosphate => D-Fructose 6-phosphate. D-Fructose 1,6-bisphosphate + H2O <=> D-Fructose 6-phosphate + Orthophosphate (R00762, EC 3.1.3.11). Catalysed by fructose-1,6-bisphosphatase I: BAU06_16745.
D-Fructose 1,6-bisphosphate <=> D-Glyceraldehyde 3-phosphate. D-Fructose 1,6-bisphosphate <=> Glycerone phosphate + D-Glyceraldehyde 3-phosphate (R01068, EC 4.1.2.13). Catalysed by fructose-bisphosphate aldolase, class II: BAU06_05100.
D-Glyceraldehyde 3-phosphate <=> Glycerone phosphate (R01015, EC 5.3.1.1). Catalysed by triosephosphate isomerase (TIM): BAU06_19030.
D-Fructose 1-phosphate <=> Glycerone phosphate + D-Glyceraldehyde (R02568, EC 4.1.2.13). Catalysed by fructose-bisphosphate aldolase, class II: BAU06_05100.
D-Mannose => D-Mannose 6-phosphate. Protein N(pi)-phospho-L-histidine + D-Mannose <=> Protein histidine + D-Mannose 6-phosphate (R02630, EC 2.7.1.191). Catalysed by mannose PTS system EIIA component: BAU06_09625.
2-Dehydro-3-deoxy-L-rhamnonate => 2,4-Diketo-3-deoxy-L-fuconate. 2-Dehydro-3-deoxy-L-rhamnonate + NAD+ <=> 2,4-Diketo-3-deoxy-L-fuconate + NADH + H+ (R11339, EC 1.1.1.401). Catalysed by 2-dehydro-3-deoxy-L-rhamnonate dehydrogenase (NAD+): BAU06_17515.
2,4-Diketo-3-deoxy-L-fuconate => (S)-Lactate. 2,4-Diketo-3-deoxy-L-fuconate + H2O <=> (S)-Lactate + Pyruvate (R10691, EC 3.7.1.26). Catalysed by 2,4-didehydro-3-deoxy-L-rhamnonate hydrolase: BAU06_02935, BAU06_14070.
D-Sorbitol <=> D-Fructose. D-Sorbitol + NAD+ <=> D-Fructose + NADH + H+ (R00875, EC 1.1.1.-). Catalysed by galactitol 2-dehydrogenase / sorbitol dehydrogenase: BAU06_25235.
L-Fuculose 1-phosphate => (S)-Lactaldehyde + Glycerone phosphate. L-Fuculose 1-phosphate <=> Glycerone phosphate + (S)-Lactaldehyde (R02262, EC 4.1.2.17). Catalysed by L-fuculose-phosphate aldolase: BAU06_19125.
2-Dehydro-3-deoxy-L-fuconate => 2,4-Diketo-3-deoxy-L-fuconate. 2-Dehydro-3-deoxy-L-fuconate + NAD+ <=> 2,4-Diketo-3-deoxy-L-fuconate + NADH + H+ (R10690, EC 1.1.1.434). Catalysed by 2-dehydro-3-deoxy-L-fuconate 4-dehydrogenase: BAU06_02930.

Modules complete in this genome
GDP-L-Fuc biosynthesis, GDP-Man => GDP-L-Fuc (M01016)
GDP-Man biosynthesis, Fru-6P => GDP-Man (M01000)
